Anaplerotic Reactions in Patulibacter medicamentivorans I11
Subsystem of EMBL GEMs Patulibacter medicamentivorans I11, a genome-scale metabolic model of Patulibacter medicamentivorans I11. It holds 6 reactions and 7 genes.
The model file names no subsystems; reactions are grouped by the subsystem or pathway that their identifiers have in BiGG, VMH, KEGG or MetaCyc, so a group may be only a fragment of its pathway.

- Isocitrate => Glyoxylate + Succinate in the cytosol. Isocitrate lyase (EC 4.1.3.1), encoded by WP_007572919.1.
- L-Malate + NAD+ => CO2 + NADH + Pyruvate in the cytosol. Malic enzyme (NAD) (EC 1.1.1.39), encoded by WP_007571651.1.
- L-Malate + NADP+ => CO2 + NADPH + Pyruvate in the cytosol. Malic enzyme (NADP) (EC 1.1.1.40), encoded by WP_081488245.1.
- H2O + Diphosphate => H+ + 2 Phosphate in the cytosol. Inorganic diphosphatase (EC 3.6.1.1), encoded by WP_007574155.1 or WP_007574960.1 or WP_007577102.1.
- H2O + Inorganic triphosphate => H+ + Phosphate + Diphosphate in the cytosol. Inorganic triphosphatase (EC 3.6.1.25), encoded by WP_007574960.1 or WP_007577102.1.
- ATP + Oxaloacetate => ADP + CO2 + Phosphoenolpyruvate in the cytosol. Phosphoenolpyruvate carboxykinase (EC 4.1.1.49), encoded by WP_007571335.1.

Genes: WP_007572919.1, WP_007571651.1, WP_081488245.1, WP_007574155.1, WP_007574960.1, WP_007577102.1, WP_007571335.1